Organism: Aggregatibacter segnis ATCC 33393. Proteins placed by automatic annotation (unreviewed entries).

Sub-pathway: 1-deoxy-D-xylulose 5-phosphate from D-glyceraldehyde 3-phosphate and pyruvate
Step 1 of 1: 1-deoxy-D-xylulose-5-phosphate synthase (EC 2.2.1.7). Genes: dxs (HMPREF9064_0851, E6KXF7)
  D-glyceraldehyde 3-phosphate + pyruvate + H(+) = 1-deoxy-D-xylulose 5-phosphate + CO2 [RHEA:12605]

Pathway: 1-deoxy-D-xylulose 5-phosphate biosynthesis (metabolic intermediate biosynthesis) in Aggregatibacter segnis ATCC 33393.
